Organism: Coffea canephora
Source: MapMan bin assignment (PLAZA 5.0)

Genes assigned to this bin (20):
Cc10_g01600, Cc01_g14220, Cc02_g09030, Cc08_g10950, Cc08_g06880, Cc02_g18500, Cc11_g01860, Cc02_g33670, Cc07_g05790, Cc11_g17290, Cc01_g18960, Cc01_g09550, Cc06_g06170, Cc02_g16330, Cc02_g36530, Cc07_g02330, Cc02_g29740, Cc07_g07080, Cc02_g06560, Cc05_g12540

MapMan bin: Protein modification > protein folding > protein folding catalyst (Cyclophilin)
Identifier: 18.13.1
Parent bin: Protein modification > protein folding
